AGORA2 Streptococcus sp 2 1 36FAA: Peptide metabolism
Organism: Streptococcus sp 2 1 36FAA
18 reactions and 2 genes.

1. Hydrolysis of L-alanyl-L-aspartate (ALAASP1c), EC 3.4.11.23
   L-alanyl-L-aspartate + H2O <=> L-alanine + L-aspartate  (cytosol)
   Genes: 469609.3.peg.1360 or 469609.3.peg.1888

2. Hydrolysis of L-alanyl-L-glutamine (ALAGLN1c), EC 3.4.11.23
   L-alanyl-L-glutamine + H2O <=> L-alanine + L-glutamine  (cytosol)
   Genes: 469609.3.peg.1360 or 469609.3.peg.1888

3. Hydrolysis of L-alanyl-L-glutamate (ALAGLU1c), EC 3.4.11.23
   L-alanyl-L-glutamate + H2O <=> L-alanine + L-glutamate  (cytosol)
   Genes: 469609.3.peg.1360 or 469609.3.peg.1888

4. Hydrolysis of L-alanylglycine (ALAGLY1c), EC 3.4.11.23
   L-alanylglycine + H2O <=> L-alanine + Glycine  (cytosol)
   Genes: 469609.3.peg.1360 or 469609.3.peg.1888

5. Hydrolysis of L-alanyl-L-histidine (ALAHIS1c), EC 3.4.11.23
   L-alanyl-L-histidine + H2O <=> L-alanine + L-histidine  (cytosol)
   Genes: 469609.3.peg.1360 or 469609.3.peg.1888

6. Hydrolysis of L-alanyl-L-leucine (ALALEU1c), EC 3.4.11.23
   L-alanyl-L-leucine + H2O <=> L-alanine + L-leucine  (cytosol)
   Genes: 469609.3.peg.1360 or 469609.3.peg.1888

7. Hydrolysis of L-alanyl-L-threonine (ALATHR1c), EC 3.4.11.23
   L-alanyl-L-threonine + H2O <=> L-alanine + L-threonine  (cytosol)
   Genes: 469609.3.peg.1360 or 469609.3.peg.1888

8. Hydrolysis of L-methionyl-L-alanine (METALA1c), EC 3.4.11.23
   H2O + L-methionyl-L-alanine <=> L-alanine + L-methionine  (cytosol)
   Genes: 469609.3.peg.1360 or 469609.3.peg.1888

9. Hydrolysis of Glycyl-L-methionine (GLYMET1c), EC 3.4.11.23
   Glycyl-L-methionine + H2O <=> Glycine + L-methionine  (cytosol)
   Genes: 469609.3.peg.1360 or 469609.3.peg.1888

10. Hydrolysis of Glycyl-L-asparagine (GLYASN1c), EC 3.4.11.23
   Glycyl-L-asparagine + H2O <=> L-asparagine + Glycine  (cytosol)
   Genes: 469609.3.peg.1360 or 469609.3.peg.1888

11. Hydrolysis of Glycyl-L-aspartate (GLYASP1c), EC 3.4.11.23
   Glycyl-L-aspartate + H2O <=> L-aspartate + Glycine  (cytosol)
   Genes: 469609.3.peg.1360 or 469609.3.peg.1888

12. Hydrolysis of Glycyl-L-glutamine (GLYGLN1c), EC 3.4.11.23
   Glycyl-L-glutamine + H2O <=> L-glutamine + Glycine  (cytosol)
   Genes: 469609.3.peg.1360 or 469609.3.peg.1888

13. Hydrolysis of Glycyl-L-glutamate (GLYGLU1c), EC 3.4.11.23
   Glycyl-L-glutamate + H2O <=> L-glutamate + Glycine  (cytosol)
   Genes: 469609.3.peg.1360 or 469609.3.peg.1888

14. Hydrolysis of Glycylleucine (GLYLEUHYDROc), EC 3.4.11.2
   Glycylleucine + H2O <=> Glycine + L-leucine  (cytosol)
   Genes: 469609.3.peg.1360 or 469609.3.peg.1888

15. Hydrolysis of Glycylphenylalanine (GLYPHEHYc), EC 3.4.11.2
   Glycylphenylalanine + H2O <=> Glycine + L-phenylalanine  (cytosol)
   Genes: 469609.3.peg.1360 or 469609.3.peg.1888

16. Hydrolysis of Prolylglycine (GLYPROPRO1c), EC 3.4.13.18
   Glycylproline + H2O <=> Glycine + L-proline  (cytosol)
   Genes: 469609.3.peg.1360 or 469609.3.peg.1888

17. Hydrolysis of Glycyl-L-tyrosine (GLYTYR1c), EC 3.4.11.23
   Glycyl-L-tyrosine + H2O <=> Glycine + L-tyrosine  (cytosol)
   Genes: 469609.3.peg.1360 or 469609.3.peg.1888

18. Gly-Cys aminopeptidase (AMPTASEGC)
   Gly-Cys + H2O => L-cysteine + Glycine  (cytosol)
   Genes: 469609.3.peg.1360 or 469609.3.peg.1888